Organism: Sorghum bicolor

Inferred computationally, by protein orthology, from the curated rice pathway; names of forms and residue numbers follow that pathway's proteins.

Steps, following the curated links (steps without a link are placed after those that make their inputs):

Step 1: Formation of L-Gln from L-Glu in plastid
Inputs: ATP + L-Glu + NH3
Outputs: ADP + L-Gln + Pi
Takes place in: plastid stroma
Catalysed by: LOC110436381, glutamine synthetase activity (EC 6.3.1.2)
Where:
  L-Glu = L-glutamate(1-)
  L-Gln = L-glutamine zwitterion
Followed by: step 2, step 3

Step 2: Conversion of L-Gln to L-Glu catalyzed by NADH-GOGAT
Inputs: NADH + H+ + 2OG + L-Gln
Outputs: NAD+ + L-Glu
Takes place in: plastid stroma
Catalysed by: LOC8068026 [chloroplast stroma], glutamate synthase (NADH) activity (EC 1.4.1.14)
Where:
  2OG = 2-oxoglutarate(2-)

Step 3: Conversion of L-Gln to L-Glu catalyzed by Fd-GOGAT
Inputs: 2OG + a reduced ferredoxin + L-Gln
Outputs: an oxidized ferredoxin + L-Glu
Takes place in: plastid stroma
Catalysed by: LOC8073135 [chloroplast stroma], glutamate synthase (ferredoxin) activity (EC 1.4.7.1)

Step 4: Formation of L-Gln from L-Glu in cytosol
Inputs: NH3 + ATP + L-Glu
Outputs: ADP + L-Gln + Pi
Takes place in: cytosol
Catalysed by: glutamate-ammonia ligase, glutamine synthetase activity (EC 6.3.1.2)
Where:
  glutamate-ammonia ligase = any of gs, LOC110431761, LOC110434374
Leads on, in another pathway, to: L-glutamine+2-oxaloglutarate+ 2 reduced ferredoxins->2 L-glutamate+2 oxidized ferredoxins; glutamate synthesis (NADH dependent) plastidic

Participating genes (6): LOC110431761, LOC110434374, LOC110436381, LOC8068026, LOC8073135, gs

Pathway: Ammonia assimilation cycle
Plant Reactome R-SBI-1119443; GO: ammonia assimilation cycle (GO:0019676)

Parent pathway: Inorganic nutrients metabolism